# Pentose phosphate pathway - Ruania suaedae
KEGG pathway rsua00030
Organism: Ruania suaedae (Prokaryotes > Bacteria > Actinomycetota > Ruania)
Derived from the reference map by orthology, which does not show that the pathway is active here.
Class: Metabolism > Carbohydrate metabolism

[Pentose phosphate pathway (Pentose phosphate cycle) (module M00004, complete in this genome)]
1) beta-D-Glucose 6-phosphate => D-Glucono-1,5-lactone 6-phosphate. beta-D-Glucose 6-phosphate + NADP+ <=> D-Glucono-1,5-lactone 6-phosphate + NADPH + H+ (R02736, EC 1.1.1.363, 1.1.1.49). Catalysed by glucose-6-phosphate 1-dehydrogenase: LQF12_09755, zwf (LQF12_07705). Alternatively: beta-D-Glucose 6-phosphate + NAD+ <=> D-Glucono-1,5-lactone 6-phosphate + NADH + H+ (R10907, EC 1.1.1.363, 1.1.1.388). Catalysed by glucose-6-phosphate 1-dehydrogenase: LQF12_09755, zwf; NAD+ dependent glucose-6-phosphate dehydrogenase: LQF12_03265.
2) D-Glucono-1,5-lactone 6-phosphate => 6-Phospho-D-gluconate. D-Glucono-1,5-lactone 6-phosphate + H2O <=> 6-Phospho-D-gluconate (R02035, EC 3.1.1.31). Catalysed by 6-phosphogluconolactonase: pgl (LQF12_07695).
3) 6-Phospho-D-gluconate => D-Ribulose 5-phosphate. 6-Phospho-D-gluconate + NADP+ <=> D-Ribulose 5-phosphate + CO2 + NADPH + H+ (R01528, EC 1.1.1.44). Catalysed by 6-phosphogluconate dehydrogenase: gndA (LQF12_09605), gnd (LQF12_00015). Alternatively: 6-Phospho-D-gluconate + NAD+ <=> D-Ribulose 5-phosphate + CO2 + NADH + H+ (R10221, EC 1.1.1.343). Catalysed by 6-phosphogluconate dehydrogenase: gndA, gnd.
4) D-Ribulose 5-phosphate <=> D-Xylulose 5-phosphate (R01529, EC 5.1.3.1). Catalysed by ribulose-phosphate 3-epimerase: rpe (LQF12_08240).
5) From the product of step 3: D-Ribulose 5-phosphate <=> D-Ribose 5-phosphate. D-Ribose 5-phosphate <=> D-Ribulose 5-phosphate (R01056, EC 5.3.1.6). Catalysed by ribose 5-phosphate isomerase B: LQF12_01440, LQF12_05645.
6) D-Ribose 5-phosphate + D-Xylulose 5-phosphate <=> Sedoheptulose 7-phosphate + D-Glyceraldehyde 3-phosphate. Sedoheptulose 7-phosphate + D-Glyceraldehyde 3-phosphate <=> D-Ribose 5-phosphate + D-Xylulose 5-phosphate (R01641, EC 2.2.1.1). Catalysed by transketolase: tkt (LQF12_07715).
7) Sedoheptulose 7-phosphate + D-Glyceraldehyde 3-phosphate <=> D-Erythrose 4-phosphate + D-Fructose 6-phosphate (R08575, EC 2.2.1.2). Catalysed by transaldolase: tal (LQF12_07710).
8) D-Erythrose 4-phosphate + D-Xylulose 5-phosphate <=> D-Fructose 6-phosphate + D-Glyceraldehyde 3-phosphate. D-Fructose 6-phosphate + D-Glyceraldehyde 3-phosphate <=> D-Erythrose 4-phosphate + D-Xylulose 5-phosphate (R01067, EC 2.2.1.1). Catalysed by transketolase: tkt.
9) D-Fructose 6-phosphate <=> alpha-D-Glucose 6-phosphate. alpha-D-Glucose 6-phosphate <=> D-Fructose 6-phosphate (R13199, EC 5.3.1.9). Catalysed by glucose-6-phosphate isomerase: pgi (LQF12_15095).
10) alpha-D-Glucose 6-phosphate <=> beta-D-Glucose 6-phosphate (R02739, EC 5.3.1.9). Catalysed by glucose-6-phosphate isomerase: pgi.

[Formaldehyde assimilation, ribulose monophosphate pathway (module M00345, partly present)]
1) D-Ribulose 5-phosphate + Formaldehyde <=> D-arabino-Hex-3-ulose 6-phosphate. Reaction R05338. No gene is listed for this step.
2) D-arabino-Hex-3-ulose 6-phosphate <=> D-Fructose 6-phosphate. Reaction R05339. No gene is listed for this step.
3) D-Fructose 6-phosphate => D-Fructose 1,6-bisphosphate. ATP + D-Fructose 6-phosphate <=> ADP + D-Fructose 1,6-bisphosphate (R00756, EC 2.7.1.11). Catalysed by ATP-dependent phosphofructokinase / diphosphate-dependent phosphofructokinase: LQF12_09280.
4) D-Fructose 1,6-bisphosphate <=> D-Glyceraldehyde 3-phosphate. D-Fructose 1,6-bisphosphate <=> Glycerone phosphate + D-Glyceraldehyde 3-phosphate (R01068, EC 4.1.2.13). Catalysed by fructose-bisphosphate aldolase, class II: LQF12_09830, LQF12_10290, fbaA (LQF12_14520), LQF12_07110.

[Further reactions]
2-Dehydro-3-deoxy-6-phospho-D-gluconate <=> D-Glyceraldehyde 3-phosphate + Pyruvate (R05605, EC 4.1.2.14). Catalysed by 2-dehydro-3-deoxyphosphogluconate aldolase / (4S)-4-hydroxy-2-oxoglutarate aldolase: eda (LQF12_10630).
D-Ribose 5-phosphate <=> 5-Phospho-alpha-D-ribose 1-diphosphate. ATP + D-Ribose 5-phosphate <=> AMP + 5-Phospho-alpha-D-ribose 1-diphosphate (R01049, EC 2.7.6.1). Catalysed by ribose-phosphate pyrophosphokinase: LQF12_04145, LQF12_08655.
2-Dehydro-3-deoxy-D-gluconate => 2-Dehydro-3-deoxy-6-phospho-D-gluconate. ATP + 2-Dehydro-3-deoxy-D-gluconate <=> ADP + 2-Dehydro-3-deoxy-6-phospho-D-gluconate (R01541, EC 2.7.1.45). Catalysed by 2-dehydro-3-deoxygluconokinase: LQF12_10635.
D-Xylulose 5-phosphate => D-Glyceraldehyde 3-phosphate. D-Xylulose 5-phosphate + Orthophosphate <=> Acetyl phosphate + D-Glyceraldehyde 3-phosphate + H2O (R01621, EC 4.1.2.9). Catalysed by xylulose-5-phosphate/fructose-6-phosphate phosphoketolase: LQF12_02385.
D-Fructose 6-phosphate <=> D-Fructose 1,6-bisphosphate. Diphosphate + D-Fructose 6-phosphate <=> Orthophosphate + D-Fructose 1,6-bisphosphate (R00764, EC 2.7.1.90). Catalysed by diphosphate-dependent phosphofructokinase: LQF12_08835; ATP-dependent phosphofructokinase / diphosphate-dependent phosphofructokinase: LQF12_09280.
alpha-D-Glucose 6-phosphate <=> beta-D-Fructose 6-phosphate (R02740, EC 5.3.1.9). Catalysed by glucose-6-phosphate isomerase: pgi.
D-Gluconic acid => 6-Phospho-D-gluconate. ATP + D-Gluconic acid <=> ADP + 6-Phospho-D-gluconate (R01737, EC 2.7.1.12). Catalysed by gluconokinase: LQF12_00875.
D-Glucono-1,5-lactone => D-Gluconic acid. D-Glucono-1,5-lactone + H2O <=> D-Gluconic acid (R01519, EC 3.1.1.17). Catalysed by gluconolactonase: LQF12_03550.
D-Ribose <=> D-Ribose 5-phosphate. ATP + D-Ribose <=> ADP + D-Ribose 5-phosphate (R01051, EC 2.7.1.15). Catalysed by ribokinase: LQF12_10180, LQF12_01610.
alpha-D-Ribose 1-phosphate <=> D-Ribose 5-phosphate (R01057, EC 5.4.2.2). Catalysed by phosphoglucomutase: pgm (LQF12_01635).
2-Deoxy-D-ribose 5-phosphate <=> D-Glyceraldehyde 3-phosphate. 2-Deoxy-D-ribose 5-phosphate <=> D-Glyceraldehyde 3-phosphate + Acetaldehyde (R01066, EC 4.1.2.4). Catalysed by deoxyribose-phosphate aldolase: deoC (LQF12_04715).
Deoxyribose <=> 2-Deoxy-D-ribose 5-phosphate. 2-Deoxy-D-ribose 5-phosphate + ADP <=> Deoxyribose + ATP (R02750, EC 2.7.1.15). Catalysed by ribokinase: LQF12_10180, LQF12_01610.

[Modules complete in this genome]
Pentose phosphate pathway (Pentose phosphate cycle) (M00004)
PRPP biosynthesis, ribose-5P => PRPP (M00005)
Pentose phosphate pathway, oxidative phase, glucose-6P => ribulose-5P (M00006)
Pentose phosphate pathway, non-oxidative phase, fructose-6P => ribose-5P (M00007)
